Coenzyme metabolism > iron-sulfur cluster assembly machinery > cytosolic CIA system > assembly phase > electron donor complex > component DRE2
Chlamydomonas reinhardtii, MapMan bin assignment (PLAZA 5.0)

Identifier: 7.11.3.1.1.1
Parent bin: Coenzyme metabolism > iron-sulfur cluster assembly machinery > cytosolic CIA system > assembly phase > electron donor complex

Genes assigned to this bin (1):
- CHLRE_11g475350v5 (uncharacterized protein)
